Ubiquinone biosynthesis in Campylobacter hominis ATCC BAA-381

Class: Cofactor biosynthesis. Proteins placed by automatic annotation (unreviewed entries).

Member: demethylmenaquinone methyltransferase (EC 2.1.1.163). Genes: menG (CHAB381_1294, A7I2V4)
  a 2-demethylmenaquinol + S-adenosyl-L-methionine = a menaquinol + S-adenosyl-L-homocysteine + H(+) [RHEA:42640]
